Organism: Paenilisteria rocourtiae. Proteins placed by automatic annotation (unreviewed entries).

Sub-pathway: UMP from uracil
Step 1 of 1: uracil phosphoribosyltransferase (EC 2.4.2.9). Genes: upp (DFP96_10815, A0A4R6ZJ16)
  UMP + diphosphate = 5-phospho-alpha-D-ribose 1-diphosphate + uracil [RHEA:13017]

Sub-pathway: UMP from uridine
Step 1 of 1: uridine/cytidine kinase (EC 2.7.1.48). Genes: udk (DFP96_104229, A0A4R6ZMN9)
  uridine + ATP = UMP + ADP + H(+) [RHEA:16825]
  cytidine + ATP = CMP + ADP + H(+) [RHEA:24674]

Pathway: UMP biosynthesis via salvage pathway (pyrimidine metabolism) in Paenilisteria rocourtiae.
